L-kynurenine degradation in Naumannella cuiyingiana

Class: Amino-acid degradation. Proteins placed by automatic annotation (unreviewed entries).

Sub-pathway: L-alanine and anthranilate from L-kynurenine
Step 1 of 1: kynureninase (EC 3.7.1.3). Genes: GGQ54_000937 (A0A7Z0D7M4)
  3-hydroxy-L-kynurenine + H2O = 3-hydroxyanthranilate + L-alanine + H(+) [RHEA:25143]
  L-kynurenine + H2O = anthranilate + L-alanine + H(+) [RHEA:16813]
